Organism: Xenopus tropicalis

Ligands in cell-cell communication lists:
- nectin2: listed by ConnectomeDB2025; inferred from the human pair; PMID 15039383, 15607800, 30888046

Receptor: cd226